Carbamoyl phosphate degradation in Syntrophaceticus schinkii

Class: Metabolic intermediate metabolism. Proteins placed by automatic annotation (unreviewed entries).

Sub-pathway: CO(2) and NH(3) from carbamoyl phosphate
Step 1 of 1: carbamate kinase (EC 2.7.2.2). Genes: yahI (SSCH_290024, A0A0B7ME88)
  hydrogencarbonate + NH4(+) + ATP = carbamoyl phosphate + ADP + H2O + H(+) [RHEA:10152]
